Phospholipid metabolism in Photobacterium frigidiphilum

Class: Lipid metabolism. Proteins placed by automatic annotation (unreviewed entries).

Member: acyl phosphate:glycerol-3-phosphate acyltransferase (EC 2.3.1.275). Genes: plsY (C9J12_13570, A0A2T3JG04)
  an acyl phosphate + sn-glycerol 3-phosphate = a 1-acyl-sn-glycero-3-phosphate + phosphate [RHEA:34075]
Member: phosphate acyltransferase (EC 2.3.1.274). Genes: plsX (C9J12_00370, A0A2T3JQS1)
  a fatty acyl-[ACP] + phosphate = an acyl phosphate + holo-[ACP] [RHEA:42292]
